Pathway: Histidine metabolism - Sphingobium yanoikuyae
KEGG pathway sya00340
Organism: Sphingobium yanoikuyae (Prokaryotes > Bacteria > Alphaproteobacteria > Sphingobium)
The steps and any description are KEGG's general ones. This genome's genes are matched to them by orthology.
Class: Metabolism > Amino acid metabolism

[Histidine biosynthesis, PRPP => histidine (module M00026, complete in this genome)]
1) 5-Phospho-alpha-D-ribose 1-diphosphate <=> 1-(5-Phospho-D-ribosyl)-ATP. 1-(5-Phospho-D-ribosyl)-ATP + Diphosphate <=> ATP + 5-Phospho-alpha-D-ribose 1-diphosphate (R01071, EC 2.4.2.17). Catalysed by ATP phosphoribosyltransferase: A6768_19535; ATP phosphoribosyltransferase regulatory subunit: A6768_23540.
2) 1-(5-Phospho-D-ribosyl)-ATP => Phosphoribosyl-AMP. 1-(5-Phospho-D-ribosyl)-ATP + H2O <=> Phosphoribosyl-AMP + Diphosphate (R04035, EC 3.6.1.31). Catalysed by phosphoribosyl-ATP pyrophosphohydrolase: A6768_18130.
3) Phosphoribosyl-AMP => 5-(5-Phospho-D-ribosylaminoformimino)-1-(5-phosphoribosyl)-imidazole-4-carboxamide. Phosphoribosyl-AMP + H2O <=> 5-(5-Phospho-D-ribosylaminoformimino)-1-(5-phosphoribosyl)-imidazole-4-carboxamide (R04037, EC 3.5.4.19). Catalysed by phosphoribosyl-AMP cyclohydrolase: A6768_13745.
4) 5-(5-Phospho-D-ribosylaminoformimino)-1-(5-phosphoribosyl)-imidazole-4-carboxamide <=> N-(5'-Phospho-D-1'-ribulosylformimino)-5-amino-1-(5''-phospho-D-ribosyl)-4-imidazolecarboxamide (R04640, EC 5.3.1.16). Catalysed by phosphoribosylformimino-5-aminoimidazole carboxamide ribotide isomerase: hisA (A6768_18115).
5) N-(5'-Phospho-D-1'-ribulosylformimino)-5-amino-1-(5''-phospho-D-ribosyl)-4-imidazolecarboxamide => D-erythro-1-(Imidazol-4-yl)glycerol 3-phosphate. N-(5'-Phospho-D-1'-ribulosylformimino)-5-amino-1-(5''-phospho-D-ribosyl)-4-imidazolecarboxamide + L-Glutamine <=> D-erythro-1-(Imidazol-4-yl)glycerol 3-phosphate + 1-(5'-Phosphoribosyl)-5-amino-4-imidazolecarboxamide + L-Glutamate (R04558, EC 4.3.2.10). Catalysed by imidazole glycerol-phosphate synthase subunit HisF: A6768_18120; imidazole glycerol-phosphate synthase subunit HisH: A6768_18110.
6) D-erythro-1-(Imidazol-4-yl)glycerol 3-phosphate => 3-(Imidazol-4-yl)-2-oxopropyl phosphate. D-erythro-1-(Imidazol-4-yl)glycerol 3-phosphate <=> 3-(Imidazol-4-yl)-2-oxopropyl phosphate + H2O (R03457, EC 4.2.1.19). Catalysed by imidazoleglycerol-phosphate dehydratase: A6768_18100.
7) 3-(Imidazol-4-yl)-2-oxopropyl phosphate <=> L-Histidinol phosphate. L-Histidinol phosphate + 2-Oxoglutarate <=> 3-(Imidazol-4-yl)-2-oxopropyl phosphate + L-Glutamate (R03243, EC 2.6.1.9). Catalysed by histidinol-phosphate aminotransferase: A6768_02270, A6768_15320, A6768_15325, A6768_15770, A6768_19950.
8) L-Histidinol phosphate => L-Histidinol. L-Histidinol phosphate + H2O <=> L-Histidinol + Orthophosphate (R03013, EC 3.1.3.15). Catalysed by histidinol-phosphatase: A6768_19830.
9) L-Histidinol => L-Histidinal. L-Histidinol + NAD+ <=> L-Histidinal + NADH + H+ (R03012, EC 1.1.1.23). Catalysed by histidinol dehydrogenase: hisD (A6768_19530).
10) L-Histidinal => L-Histidine. L-Histidinal + H2O + NAD+ <=> L-Histidine + NADH + H+ (R01163, EC 1.1.1.23). Catalysed by histidinol dehydrogenase: hisD.

[Histidine degradation, histidine => N-formiminoglutamate => glutamate (module M00045, complete in this genome)]
1) L-Histidine => Urocanate. L-Histidine <=> Urocanate + Ammonia (R01168, EC 4.3.1.3). Catalysed by histidine ammonia-lyase: hutH (A6768_06435).
2) Urocanate => 4-Imidazolone-5-propanoate. 4-Imidazolone-5-propanoate <=> Urocanate + H2O (R02914, EC 4.2.1.49). Catalysed by urocanate hydratase: A6768_06425.
3) 4-Imidazolone-5-propanoate => N-Formimino-L-glutamate. 4-Imidazolone-5-propanoate + H2O <=> N-Formimino-L-glutamate (R02288, EC 3.5.2.7). Catalysed by imidazolonepropionase: A6768_06440.
4) N-Formimino-L-glutamate => N-Formyl-L-glutamate. N-Formimino-L-glutamate + H2O <=> N-Formyl-L-glutamate + Ammonia (R02286, EC 3.5.3.13). Catalysed by formimidoylglutamate deiminase: A6768_06445.
5) N-Formyl-L-glutamate => L-Glutamate. N-Formyl-L-glutamate + H2O <=> Formate + L-Glutamate (R00525, EC 3.5.1.68). Catalysed by N-formylglutamate deformylase: hutG (A6768_06430).

[Further reactions]
L-Glutamate + L-Cysteine => gamma-L-Glutamyl-L-cysteine. ATP + L-Glutamate + L-Cysteine <=> ADP + Orthophosphate + gamma-L-Glutamyl-L-cysteine (R00894, EC 6.3.2.2). Catalysed by glutamate---cysteine ligase: A6768_21500.
L-Histidine => Hercynine. L-Histidine + 3 S-Adenosyl-L-methionine + H+ <=> Hercynine + 3 S-Adenosyl-L-homocysteine (R01169, EC 2.1.1.44). Catalysed by L-histidine Nalpha-methyltransferase: egtD (A6768_25175).
Imidazole-4-acetaldehyde => Imidazole-4-acetate. Imidazole-4-acetaldehyde + NAD+ + H2O <=> Imidazole-4-acetate + NADH + H+ (R04065, EC 1.2.1.3). Catalysed by aldehyde dehydrogenase (NAD+): A6768_05950, A6768_10925, A6768_12235, A6768_20465, A6768_20620.

[Compounds on the reference map, across all species]
L-Glutamate; 2-Oxoglutarate; L-Aspartate; 5-Phospho-alpha-D-ribose 1-diphosphate; L-Histidine; Carnosine; Histamine; N-Formimino-L-glutamate; Urocanate; L-Histidinol; N-Formyl-L-aspartate; N-Formyl-L-glutamate; L-Histidinol phosphate; N(pi)-Methyl-L-histidine; beta-Alanyl-N(pi)-methyl-L-histidine; 3-(Imidazol-4-yl)-2-oxopropyl phosphate; L-Histidinal; 1-(5-Phospho-D-ribosyl)-ATP; Phosphoribosyl-AMP; Imidazole-4-acetate; Imidazol-5-yl-pyruvate; N-Formimino-L-aspartate; 4-Imidazolone-5-propanoate; 1-(5-Phosphoribosyl)imidazole-4-acetate; D-erythro-1-(Imidazol-4-yl)glycerol 3-phosphate; 1-(5'-Phosphoribosyl)-5-amino-4-imidazolecarboxamide; 5-(5-Phospho-D-ribosylaminoformimino)-1-(5-phosphoribosyl)-imidazole-4-carboxamide; N-(5'-Phospho-D-1'-ribulosylformimino)-5-amino-1-(5''-phospho-D-ribosyl)-4-imidazolecarboxamide; N-Methylhistamine; Imidazole-4-acetaldehyde; (1-Ribosylimidazole)-4-acetate; 4-Imidazolone-5-acetate; 4-(beta-Acetylaminoethyl)imidazole; Hydantoin-5-propionate; Imidazole lactate; Ergothioneine; Thiourocanic acid; 4-Oxoglutaramate; Hercynine; Methylimidazole acetaldehyde; Methylimidazoleacetic acid; N-Carbamyl-L-glutamate; Isoglutamine; Formylisoglutamine; Dihydrourocanate; S-(Hercyn-2-yl)-L-cysteine S-oxide; gamma-L-Glutamyl-S-(hercyn-2-yl)-L-cysteine S-oxide

[Modules complete in this genome]
Histidine biosynthesis, PRPP => histidine (M00026)
Histidine degradation, histidine => N-formiminoglutamate => glutamate (M00045)

[Related pathways]
Pentose phosphate pathway; Purine metabolism; Alanine, aspartate and glutamate metabolism
